# Carotenoid biosynthesis - Metabacillus sediminis
KEGG pathway msee00906
Organism: Metabacillus sediminis (Prokaryotes > Bacteria > Bacilli > Metabacillus)
The steps and any description are KEGG's general ones. This genome's genes are matched to them by orthology.
Only part of this genome's gene assignments is listed here.
Class: Metabolism > Metabolism of terpenoids and polyketides

[Reactions]
- 15-cis-Phytoene => all-trans-Phytofluene. 15-cis-Phytoene + Acceptor <=> all-trans-Phytofluene + Reduced acceptor (R09692, EC 1.3.99.28, 1.3.99.29, 1.3.99.31). Catalysed by phytoene desaturase: crtI (WCV65_06385), crtI (WCV65_06390), crtI (WCV65_06410).
- all-trans-Phytofluene => all-trans-zeta-Carotene. all-trans-Phytofluene + Acceptor <=> all-trans-zeta-Carotene + Reduced acceptor (R04787, EC 1.3.99.28, 1.3.99.29, 1.3.99.31). Catalysed by phytoene desaturase: crtI.
- all-trans-zeta-Carotene => all-trans-Neurosporene. all-trans-zeta-Carotene + Reduced acceptor + Oxygen <=> all-trans-Neurosporene + 2 H2O + Acceptor (R04798, EC 1.3.99.26, 1.3.99.28, 1.3.99.31). Catalysed by phytoene desaturase: crtI.
- all-trans-Neurosporene => Lycopene. all-trans-Neurosporene + Reduced acceptor + Oxygen <=> Lycopene + Acceptor + 2 H2O (R04800, EC 1.3.99.26, 1.3.99.31). Catalysed by phytoene desaturase: crtI.
- 4,4'-Diaponeurosporen-4-al => 4,4'-Diaponeurosporenic acid. 4,4'-Diaponeurosporen-4-al + Reduced acceptor + Oxygen <=> 4,4'-Diaponeurosporenic acid + Acceptor + H2O (R09728, EC 1.2.99.-). Catalysed by diapolycopene oxygenase: crtI (WCV65_07925).
- 4,4'-Diaponeurosporene => 4,4'-Diaponeurosporenic acid. 4,4'-Diaponeurosporene + 3 Reduced acceptor + 3 Oxygen <=> 4,4'-Diaponeurosporenic acid + 3 Acceptor + 4 H2O (R07654). Catalysed by diapolycopene oxygenase: crtI.
- 4,4'-Diapolycopene => 4,4'-Diapolycopenedial. 4,4'-Diapolycopene + 4 Reduced acceptor + 4 Oxygen <=> 4,4'-Diapolycopenedial + 4 Acceptor + 6 H2O (R09671, EC 1.14.99.44). Catalysed by diapolycopene oxygenase: crtI.
